FAD biosynthesis in Pseudaminobacter salicylatoxidans

Class: Cofactor biosynthesis. Proteins placed by automatic annotation (unreviewed entries).

Sub-pathway: FAD from FMN
Step 1 of 1: FAD synthase (EC 2.7.7.2). Genes: C7441_11936 (A0A316BRN3), C7441_105157 (A0A316C4D1)
  FMN + ATP + H(+) = FAD + diphosphate [RHEA:17237]
Step 1 of 1: FAD synthase (EC 2.7.7.2); riboflavin kinase (EC 2.7.1.26). Genes: C7441_11825 (A0A316BU88)
  FMN + ATP + H(+) = FAD + diphosphate [RHEA:17237]
  riboflavin + ATP = FMN + ADP + H(+) [RHEA:14357]
